Dimethylallyl diphosphate biosynthesis in Eikenella halliae

Class: Isoprenoid biosynthesis. Proteins placed by automatic annotation (unreviewed entries).

Sub-pathway: dimethylallyl diphosphate from (2E)-4-hydroxy-3-methylbutenyl diphosphate
Step 1 of 1: 4-hydroxy-3-methylbut-2-enyl diphosphate reductase (EC 1.17.7.4). Genes: ispH (A7Q00_07200, A0A1B6VXX4)
  isopentenyl diphosphate + 2 oxidized [2Fe-2S]-[ferredoxin] + H2O = (2E)-4-hydroxy-3-methylbut-2-enyl diphosphate + 2 reduced [2Fe-2S]-[ferredoxin] + 2 H(+) [RHEA:24488]
  dimethylallyl diphosphate + 2 oxidized [2Fe-2S]-[ferredoxin] + H2O = (2E)-4-hydroxy-3-methylbut-2-enyl diphosphate + 2 reduced [2Fe-2S]-[ferredoxin] + 2 H(+) [RHEA:24825]
